# Cell wall organisation > sporopollenin > biosynthesis > medium-chain fatty acid hydroxylase (DEX2)

Organism: Setaria viridis
Source: MapMan bin assignment (PLAZA 5.0)

Genes assigned to this bin (1):
- LOC117860598 (cytochrome P450 703A2)

Identifier: 21.8.1.7
Parent bin: Cell wall organisation > sporopollenin > biosynthesis
